One subsystem of EMBL GEMs Dethiosulfovibrio salsuginis USBA 82, a genome-scale metabolic model of Dethiosulfovibrio salsuginis USBA 82: 3 reactions and 2 genes.
The model file names no subsystems; reactions are grouped by the subsystem or pathway that their identifiers have in BiGG, VMH, KEGG or MetaCyc, so a group may be only a fragment of its pathway.

- N2-Acetyl-L-ornithine + L-Glutamate <=> N-Acetyl-L-glutamate + Ornithine in the cytosol. Ornithine transacetylase (EC 2.3.1.35), encoded by WP_085543652.1.
- ATP + Coenzyme A + 4-Hydroxyphenylacetate => AMP + Diphosphate + 4 Hydroxyphenylacetyl CoA C29H42N7O18P3S in the cytosol. Phenylacetate-CoA ligase (hydroxyphenylacetate) (EC 6.2.1.-), encoded by WP_085544505.1.
- ATP + Coenzyme A + Indole 3 acetate => AMP + Diphosphate + S-2-(indol-3-yl)acetyl-CoA in the cytosol. Phenylacetate-CoA ligase (indoleacetate), encoded by WP_085544505.1.

Genes: WP_085543652.1, WP_085544505.1

Subsystem: Amino Acid Metabolism